One subsystem of EMBL GEMs Luteimonas tolerans UM1, a genome-scale metabolic model of Luteimonas tolerans UM1: 10 reactions and 1 gene.
The model file names no subsystems; reactions are grouped by the subsystem or pathway that their identifiers have in BiGG, VMH, KEGG or MetaCyc, so a group may be only a fragment of its pathway.

1. 3 Hydroxyacyl ACPCoA Transacylase
   (R)-3-Hydroxydecanoyl-[acyl-carrier protein] + CoA ⇌ Acyl carrier protein + (R)-Hydroxydecanoyl-CoA  (cytosol)

2. 3 Hydroxyacyl ACPCoA Transacylase
   (R)-3-Hydroxydodecanoyl-[acyl-carrier protein] + CoA ⇌ Acyl carrier protein + (R)-3-Hydroxydodecanoyl-CoA  (cytosol)

3. 3 Hydroxyacyl ACPCoA Transacylase
   (R)-3-Hydroxytetradecanoyl-[acyl-carrier protein] + CoA ⇌ Acyl carrier protein + (R)-3-hydroxytetradecanoyl-coa  (cytosol)

4. 3 Hydroxyacyl ACPCoA Transacylase
   (R)-3-Hydroxyhexanoyl-[acyl-carrier protein] + CoA ⇌ Acyl carrier protein + (R)-Hydroxyhexanoyl-CoA  (cytosol)

5. 3 Hydroxyacyl ACPCoA Transacylase
   (R)-3-Hydroxyoctanoyl-[acyl-carrier protein] + CoA ⇌ Acyl carrier protein + (R)-Hydroxyoctanoyl-CoA  (cytosol)

6. 3R  3 Hydroxyacyl CoANADP oxidoreductase, EC 1.1.1.36
   3-Oxooctanoyl-CoA + H+ + NADPH ⇌ NADP+ + (R)-Hydroxyoctanoyl-CoA  (cytosol)
   Genes: WP_076587922.1

7. 3R  3 Hydroxyacyl CoANADP oxidoreductase, EC 1.1.1.36
   3-Oxohexanoyl-CoA + H+ + NADPH ⇌ NADP+ + (R)-Hydroxyhexanoyl-CoA  (cytosol)
   Genes: WP_076587922.1

8. 3R  3 Hydroxyacyl CoANADP oxidoreductase, EC 1.1.1.36
   3-Oxotetradecanoyl-CoA + H+ + NADPH ⇌ NADP+ + (R)-3-hydroxytetradecanoyl-coa  (cytosol)
   Genes: WP_076587922.1

9. R  Hydroxyacyl CoANADP oxidoreductase
   3-Oxododecanoyl-CoA + H+ + NADPH ⇌ NADP+ + (R)-3-Hydroxydodecanoyl-CoA  (cytosol)
   Genes: WP_076587922.1

10. 3R  3 Hydroxyacyl CoANADP oxidoreductase, EC 1.1.1.36
   3-Oxodecanoyl-CoA + H+ + NADPH ⇌ NADP+ + (R)-Hydroxydecanoyl-CoA  (cytosol)
   Genes: WP_076587922.1

Subsystem: PHAs Metabolism